Xylan Metabolism in Amycolatopsis sacchari DSM 44468
Subsystem of EMBL GEMs Amycolatopsis sacchari DSM 44468, a genome-scale metabolic model of Amycolatopsis sacchari DSM 44468. It holds 6 reactions and 3 genes.
The model file names no subsystems; reactions are grouped by the subsystem or pathway that their identifiers have in BiGG, VMH, KEGG or MetaCyc, so a group may be only a fragment of its pathway.

1. Alpha-glucuronidase, de-branching xylan (GLCURS1)
   H2O + Xylan (4 backbone units, 1 glcur side chain) ⇌ D-Glucuronate + Xylotetraose  (cytosol)

2. Exo-xylosidase (XYLOS1)
   3 H2O + Xylotetraose ⇌ 4 D-Xylose  (cytosol)
   Genes: WP_091504399.1 or WP_091507328.1

3. Exo-xylosidase (XYLOS2)
   2 H2O + Xylotriose ⇌ 3 D-Xylose  (cytosol)
   Genes: WP_091504399.1 or WP_091507328.1

4. Exo-xylosidase (XYLOS3)
   H2O + Xylobiose ⇌ 2 D-Xylose  (cytosol)
   Genes: WP_091504399.1 or WP_091507328.1

5. Xylanase (endo-acting) (extracellular) (XYL2e)
   H2O + Xylan (12 backbone units, 3 glcur side chain) → Xylan (4 backbone units, 1 glcur side chain) + Xylan (8 backbone units, 2 glcur side chain)  (extracellular space)
   Genes: WP_091512461.1

6. Xylanase (endo-acting) (extracellular) (XYLe)
   H2O + Xylan (8 backbone units, 2 glcur side chain) → 2 Xylan (4 backbone units, 1 glcur side chain)  (extracellular space)
   Genes: WP_091512461.1